Polyamine metabolism > spermidine biosynthesis
Elaeis guineensis, MapMan bin assignment (PLAZA 5.0)

Identifier: 8.2
Parent bin: Polyamine metabolism
Child terms with annotated genes: Polyamine metabolism > spermidine biosynthesis > S-adenosyl methionine decarboxylase (6); Polyamine metabolism > spermidine biosynthesis > spermidine synthase (2); Polyamine metabolism > spermidine biosynthesis > spermine synthase (2); Polyamine metabolism > spermidine biosynthesis > thermospermine synthase (4)

Polyamine metabolism > spermidine biosynthesis > S-adenosyl methionine decarboxylase (6):
p5.00_sc00009_p0200, p5.00_sc00019_p0123, p5.00_sc00042_p0015, p5.00_sc00056_p0014, p5.00_sc00203_p0003, p5.00_sc00203_p0018

Polyamine metabolism > spermidine biosynthesis > spermidine synthase (2):
p5.00_sc00019_p0060, p5.00_sc00044_p0110

Polyamine metabolism > spermidine biosynthesis > spermine synthase (2):
- p5.00_sc00001_p0308
- p5.00_sc00126_p0030

Polyamine metabolism > spermidine biosynthesis > thermospermine synthase (4):
- p5.00_sc00100_p0019
- p5.00_sc00127_p0010
- p5.00_sc00004_p0277
- p5.00_sc00027_p0181
